Coenzyme metabolism > chlorophyll metabolism > chlorophyll biosynthesis > magnesium-chelatase complex > accessory component GUN4
Tarenaya hassleriana, MapMan bin assignment (PLAZA 5.0)

Identifier: 7.13.1.1.4
Parent bin: Coenzyme metabolism > chlorophyll metabolism > chlorophyll biosynthesis > magnesium-chelatase complex

Genes assigned to this bin (2):
- THA.LOC104802307
- THA.LOC104803695
